# Efferocytosis - Solimonas sp. K1W22B-7
KEGG pathway sok04148
Organism: Solimonas sp. K1W22B-7 (Prokaryotes > Bacteria > other Gammaproteobacteria > Solimonas)
Derived from the reference map by orthology, which does not show that the pathway is active here.
Only part of this genome's gene assignments is listed here.
Class: Cellular Processes > Transport and catabolism

## Genes
  petA (D0B54_05630): ubiquinol-cytochrome c reductase iron-sulfur subunit [K00411; EC 7.1.1.8]
